Organism: Meridianimarinicoccus aquatilis. Proteins placed by automatic annotation (unreviewed entries).

Sub-pathway: IMP from hypoxanthine
Step 1 of 1: hypoxanthine phosphoribosyltransferase (EC 2.4.2.8). Genes: hpt (E2L05_01235, A0A4R6B240)
  GMP + diphosphate = guanine + 5-phospho-alpha-D-ribose 1-diphosphate [RHEA:25424]
  IMP + diphosphate = hypoxanthine + 5-phospho-alpha-D-ribose 1-diphosphate [RHEA:17973]

Pathway: IMP biosynthesis via salvage pathway (purine metabolism) in Meridianimarinicoccus aquatilis.
